DNA replication in Candidatus Pantoea carbekii

Class: Genetic information processing. Proteins placed by automatic annotation (unreviewed entries).

Member: ribonucleoside-diphosphate reductase (EC 1.17.4.1). Genes: nrdA (HHS_05570, U3U7V4)
  a 2'-deoxyribonucleoside 5'-diphosphate + [thioredoxin]-disulfide + H2O = a ribonucleoside 5'-diphosphate + [thioredoxin]-dithiol [RHEA:23252]
Other members. Genes: nrdB (HHS_05560, U3U2Z4)
